Pathway: Cysteine and methionine metabolism - Puma concolor (puma)
KEGG pathway pcoo00270
Organism: Puma concolor (puma) (Eukaryotes > Animals > Mammals > Carnivora)
Genes are placed on KEGG's reference pathway by orthology. The organism may not use every step.
Class: Metabolism > Amino acid metabolism

Cysteine and methionine are sulfur-containing amino acids. Cysteine is synthesized from serine through different pathways in different organism groups. In bacteria and plants, cysteine is converted from serine (via acetylserine) by transfer of hydrogen sulfide. In animals, methionine-derived homocysteine is used as sulfur source and its condensation product with serine (cystathionine) is converted to cysteine. Cysteine is metabolized to pyruvate in multiple routes. Methionine is an essential amino acid, which animals cannot synthesize. In bacteria and plants, methionine is synthesized from aspartate. S-Adenosylmethionine (SAM), synthesized from methionine and ATP, is a methyl group donor in many important transfer reactions including DNA methylation for regulation of gene expression. SAM may also be used to regenerate methionine in the methionine salvage pathway.

Methionine degradation (module M00035, complete in this genome):
1. L-Methionine => S-Adenosyl-L-methionine. Orthophosphate + Diphosphate + S-Adenosyl-L-methionine <=> ATP + L-Methionine + H2O (R00177, EC 2.5.1.6). Catalysed by S-adenosylmethionine synthetase: MAT1A (112854638), MAT2B (112861674), MAT2A (112868848).
2. S-Adenosyl-L-methionine => S-Adenosyl-L-homocysteine. S-Adenosyl-L-methionine + DNA cytosine <=> S-Adenosyl-L-homocysteine + 5-Methylcytosine in DNA (R04858, EC 2.1.1.37). Catalysed by DNA (cytosine-5)-methyltransferase 1: DNMT1 (112852259); DNA (cytosine-5)-methyltransferase 3: DNMT3A (112864090).
3. S-Adenosyl-L-homocysteine => L-Homocysteine. S-Adenosyl-L-homocysteine + H2O <=> Adenosine + L-Homocysteine (R00192, EC 3.13.2.1). Catalysed by adenosylhomocysteinase: AHCYL2 (112866410), AHCYL1 (112868360), AHCY (112868793).
4. L-Serine + L-Homocysteine => L-Cystathionine. L-Serine + L-Homocysteine <=> L-Cystathionine + H2O (R01290, EC 4.2.1.22). Catalysed by cystathionine beta-synthase: CBS (112849445).

Methionine salvage pathway (module M00034, partly present):
1. L-Methionine => S-Adenosyl-L-methionine. Reaction R00177 (MAT1A, MAT2B, MAT2A), as in step 1 of module M00035.
2. S-Adenosyl-L-methionine => S-Adenosylmethioninamine. S-Adenosyl-L-methionine + H+ <=> S-Adenosylmethioninamine + CO2 (R00178, EC 4.1.1.50). Catalysed by S-adenosylmethionine decarboxylase: AMD1 (112862678).
3. S-Adenosylmethioninamine => 5'-Methylthioadenosine. S-Adenosylmethioninamine + Putrescine <=> 5'-Methylthioadenosine + Spermidine (R01920, EC 2.5.1.16). Catalysed by spermidine synthase: SRM (112848902).
4. 5'-Methylthioadenosine => 5-Methylthio-D-ribose. Reaction R01401. No gene is listed for this step.
5. 5-Methylthio-D-ribose => S-Methyl-5-thio-D-ribose 1-phosphate. Reaction R04143. No gene is listed for this step.
- Alternative to steps 4-5: 5'-Methylthioadenosine => S-Methyl-5-thio-D-ribose 1-phosphate. 5'-Methylthioadenosine + Orthophosphate <=> Adenine + S-Methyl-5-thio-D-ribose 1-phosphate (R01402, EC 2.4.2.28). Catalysed by 5'-methylthioadenosine phosphorylase: MTAP (112848387); purine-nucleoside/S-methyl-5'-thioadenosine phosphorylase / adenosine deaminase: LACC1 (112861333).
6. S-Methyl-5-thio-D-ribose 1-phosphate <=> S-Methyl-5-thio-D-ribulose 1-phosphate (R04420, EC 5.3.1.23). Catalysed by methylthioribose-1-phosphate isomerase: MRI1 (112852305).
7. S-Methyl-5-thio-D-ribulose 1-phosphate => 2,3-Diketo-5-methylthiopentyl-1-phosphate. S-Methyl-5-thio-D-ribulose 1-phosphate <=> 2,3-Diketo-5-methylthiopentyl-1-phosphate + H2O (R07392, EC 4.2.1.109). Catalysed by methylthioribulose-1-phosphate dehydratase: APIP (112865466).
8. 2,3-Diketo-5-methylthiopentyl-1-phosphate => 2-Hydroxy-3-keto-5-methylthiopentenyl-1-phosphate. Reaction R07393. No gene is listed for this step.
9. 2-Hydroxy-3-keto-5-methylthiopentenyl-1-phosphate => 1,2-Dihydroxy-5-(methylthio)pent-1-en-3-one. Reaction R07394. No gene is listed for this step.
- Alternative to steps 8-9: 2,3-Diketo-5-methylthiopentyl-1-phosphate => 1,2-Dihydroxy-5-(methylthio)pent-1-en-3-one. 2,3-Diketo-5-methylthiopentyl-1-phosphate + H2O <=> 1,2-Dihydroxy-5-(methylthio)pent-1-en-3-one + Orthophosphate (R07395, EC 3.1.3.77). Catalysed by enolase-phosphatase E1: ENOPH1 (112858167).
10. 1,2-Dihydroxy-5-(methylthio)pent-1-en-3-one => 4-Methylthio-2-oxobutanoic acid. Reaction R07364. No gene is listed for this step.
11. 4-Methylthio-2-oxobutanoic acid => L-Methionine. 4-Methylthio-2-oxobutanoic acid + L-Glutamate <=> L-Methionine + 2-Oxoglutarate (R07396, EC 2.6.1.5). Catalysed by tyrosine aminotransferase: TAT (112857410).

Further reactions:
- L-Cystathionine => L-Homocysteine. L-Cystathionine + H2O <=> L-Homocysteine + Ammonia + Pyruvate (R01286, EC 4.4.1.13). Catalysed by kynurenine---oxoglutarate transaminase / cysteine-S-conjugate beta-lyase / glutamine---phenylpyruvate transaminase: KYAT1 (112849366), KYAT3 (112871990).
- L-Homocysteine => L-Methionine. 5-Methyltetrahydrofolate + L-Homocysteine <=> Tetrahydrofolate + L-Methionine (R00946, EC 2.1.1.13). Catalysed by 5-methyltetrahydrofolate--homocysteine methyltransferase: MTR (112851520).
- L-Cystathionine <=> L-Cysteine. L-Cystathionine + H2O <=> L-Cysteine + Ammonia + 2-Oxobutanoate (R01001, EC 4.4.1.1). Catalysed by cystathionine gamma-lyase: CTH (112872145).
- 4-Methylthio-2-oxobutanoic acid => L-Methionine. L-Methionine + H2O + Oxygen <=> 4-Methylthio-2-oxobutanoic acid + Ammonia + Hydrogen peroxide (R00648, EC 1.4.3.2). Catalysed by L-amino-acid oxidase: IL4I1 (112850818), 112863418.
- S-Adenosyl-L-methionine => S-Adenosyl-L-homocysteine. S-Adenosyl-L-methionine + Glycine <=> S-Adenosyl-L-homocysteine + Sarcosine (R00367, EC 2.1.1.20). Catalysed by glycine N-methyltransferase: GNMT (112862016).
- S-Adenosylmethioninamine => 5'-Methylthioadenosine. S-Adenosylmethioninamine + Spermidine <=> 5'-Methylthioadenosine + Spermine (R02869, EC 2.5.1.22). Catalysed by spermine synthase: SMS (112871633).
- L-Homocysteine => L-Methionine. Betaine + L-Homocysteine <=> N,N-Dimethylglycine + L-Methionine (R02821, EC 2.1.1.5). Catalysed by betaine-homocysteine S-methyltransferase: 112860987.
- L-Homocysteine => L-Methionine. S-Methyl-L-methionine + L-Homocysteine <=> 2 L-Methionine (R11063, EC 2.1.1.10). Catalysed by homocysteine S-methyltransferase: 112860571.
- 2-Oxobutanoate <=> (S)-2-Aminobutanoate. (S)-2-Aminobutanoate + 2-Oxoglutarate <=> 2-Oxobutanoate + L-Glutamate (R10991, EC 2.6.1.42). Catalysed by branched-chain amino acid aminotransferase: BCAT1 (112867836).
- (S)-2-Aminobutanoate => gamma-L-Glutamyl-L-2-aminobutyrate. ATP + L-Glutamate + (S)-2-Aminobutanoate <=> ADP + Orthophosphate + gamma-L-Glutamyl-L-2-aminobutyrate (R10993, EC 6.3.2.2). Catalysed by glutamate---cysteine ligase catalytic subunit: GCLC (112862099); glutamate---cysteine ligase regulatory subunit: GCLM (112864380).
- gamma-L-Glutamyl-L-2-aminobutyrate => Ophthalmate. ATP + gamma-L-Glutamyl-L-2-aminobutyrate + Glycine <=> ADP + Orthophosphate + Ophthalmate (R10994, EC 6.3.2.3). Catalysed by glutathione synthase: GSS (112869087).
- 2-Oxobutanoate <=> (S)-2-Aminobutanoate. L-Alanine + 2-Oxobutanoate <=> Pyruvate + (S)-2-Aminobutanoate (R10992, EC 2.6.1.44). Catalysed by alanine-glyoxylate transaminase / (R)-3-amino-2-methylpropionate-pyruvate transaminase: AGXT2 (112860450).
- L-Cysteine <=> Pyruvate. L-Cysteine + H2O <=> Hydrogen sulfide + Pyruvate + Ammonia (R00782, EC 4.4.1.1, 4.4.1.13). Catalysed by kynurenine---oxoglutarate transaminase / cysteine-S-conjugate beta-lyase / glutamine---phenylpyruvate transaminase: KYAT1, KYAT3; cystathionine gamma-lyase: CTH.
- L-Cysteine => 3-Sulfino-L-alanine. L-Cysteine + Oxygen <=> 3-Sulfino-L-alanine (R00893, EC 1.13.11.20). Catalysed by cysteine dioxygenase: CDO1 (112861210).
- 3-Sulfino-L-alanine => 3-Sulfinylpyruvate. 3-Sulfino-L-alanine + 2-Oxoglutarate <=> 3-Sulfinylpyruvate + L-Glutamate (R02619, EC 2.6.1.1). Catalysed by aspartate aminotransferase, cytoplasmic: GOT1 (112854250), GOT1L1 (112858628); aspartate aminotransferase, mitochondrial: GOT2 (112857593).
- L-Cysteine <=> Mercaptopyruvate. L-Cysteine + 2-Oxoglutarate <=> Mercaptopyruvate + L-Glutamate (R00895, EC 2.6.1.3). Catalysed by cysteine transaminase: CISD1 (112854620).
- Mercaptopyruvate => 3-Mercaptolactate. 3-Mercaptolactate + NAD+ <=> Mercaptopyruvate + NADH + H+ (R03104, EC 1.1.1.27). Catalysed by L-lactate dehydrogenase: 112860194, 112860447, LDHAL6B (112861983), 112865086, 112865275, LDHB (112867342), 112867969, 112868781.
- Mercaptopyruvate => Pyruvate. Mercaptopyruvate + Thioredoxin <=> Hydrogen sulfide + Pyruvate + Thioredoxin disulfide (R03105, EC 2.8.1.2). Catalysed by thiosulfate/3-mercaptopyruvate sulfurtransferase: TST (112863351), MPST (112863461).
- L-Cysteine <=> Mercaptopyruvate. L-Cysteine + 2-Oxoglutarate <=> Mercaptopyruvate + Glutamate (R00896, EC 2.6.1.1). Catalysed by aspartate aminotransferase, cytoplasmic: GOT1, GOT1L1; aspartate aminotransferase, mitochondrial: GOT2.
- L-Cysteate <=> 3-Sulfopyruvate. L-Cysteate + 2-Oxoglutarate <=> 3-Sulfopyruvate + L-Glutamate (R02433, EC 2.6.1.1). Catalysed by aspartate aminotransferase, cytoplasmic: GOT1, GOT1L1; aspartate aminotransferase, mitochondrial: GOT2.
- L-Cystine => Thiocysteine. L-Cystine + H2O <=> Pyruvate + Ammonia + Thiocysteine (R02408, EC 4.4.1.1, 4.4.1.13). Catalysed by kynurenine---oxoglutarate transaminase / cysteine-S-conjugate beta-lyase / glutamine---phenylpyruvate transaminase: KYAT1, KYAT3; cystathionine gamma-lyase: CTH.
- O-Phospho-L-serine <=> 3-Phosphonooxypyruvate. O-Phospho-L-serine + 2-Oxoglutarate <=> 3-Phosphonooxypyruvate + L-Glutamate (R04173, EC 2.6.1.52). Catalysed by phosphoserine aminotransferase: PSAT1 (112868633).
- 3-Phosphonooxypyruvate <=> 3-Phospho-D-glycerate. 3-Phospho-D-glycerate + NAD+ <=> 3-Phosphonooxypyruvate + NADH + H+ (R01513, EC 1.1.1.95). Catalysed by D-3-phosphoglycerate dehydrogenase / 2-oxoglutarate reductase: PHGDH (112865096).
- (2R)-3-Sulfolactate <=> 3-Sulfopyruvate. (2R)-3-Sulfolactate + NAD+ <=> 3-Sulfopyruvate + NADH + H+ (R07136, EC 1.1.1.37). Catalysed by malate dehydrogenase: MDH1 (112868859); malate dehydrogenase: MDH2 (112859992).

Modules complete in this genome:
- Methionine degradation (M00035)
- Cysteine biosynthesis, homocysteine + serine => cysteine (M00338)
